Organism: Rhodanobacter denitrificans. Proteins placed by automatic annotation (unreviewed entries).

Sub-pathway: L-seryl-tRNA(Sec) from L-serine and tRNA(Sec)
Step 1 of 1: serine--tRNA ligase (EC 6.1.1.11). Genes: serS (R2APBS1_2164, M4NGQ0), serS (DEO45_03130, A0A368KFT3)
  tRNA(Sec) + L-serine + ATP = L-seryl-tRNA(Sec) + AMP + diphosphate + H(+) [RHEA:42580]
  tRNA(Ser) + L-serine + ATP = L-seryl-tRNA(Ser) + AMP + diphosphate + H(+) [RHEA:12292]

Pathway: selenocysteinyl-tRNA(Sec) biosynthesis (aminoacyl-trna biosynthesis) in Rhodanobacter denitrificans.
